A KEGG organism pathway
Organism: Halomonas qinghailakensis (Prokaryotes > Bacteria > other Gammaproteobacteria > Halomonas)
Genes are placed on KEGG's reference pathway by orthology. The organism may not use every step.
Only part of this genome's gene assignments is listed here.

Genes:
ffs (M0220_15670): signal recognition particle 4.5S RNA [K01983]
secA (M0220_14915): preprotein translocase subunit SecA [K03070; EC 7.4.2.8]
secB (M0220_07510): preprotein translocase subunit SecB [K03071]
secE (M0220_06820): preprotein translocase subunit SecE [K03073]
secF (M0220_04465): preprotein translocase subunit SecF [K03074]
secG (M0220_06145): preprotein translocase subunit SecG [K03075]
secY (M0220_06655): preprotein translocase subunit SecY [K03076]
lepB (M0220_15215): signal peptidase I [K03100; EC 3.4.21.89]
lspA (M0220_08935): signal peptidase II [K03101; EC 3.4.23.36]
ffh (M0220_05655): signal recognition particle subunit SRP54 [K03106; EC 3.6.5.4]
ftsY (M0220_05495): fused signal recognition particle receptor [K03110]
tatA (M0220_04875): sec-independent protein translocase protein TatA [K03116]
tatC (M0220_04885): sec-independent protein translocase protein TatC [K03118]
yajC (M0220_04455): preprotein translocase subunit YajC [K03210]
yidC (M0220_07675): YidC/Oxa1 family membrane protein insertase [K03217]

This pathway is Protein export - Halomonas qinghailakensis.
KEGG pathway hqn03060
Class: Genetic Information Processing > Folding, sorting and degradation
